Betaine biosynthesis via choline pathway in Helianthus annuus

Class: Amine and polyamine biosynthesis. Proteins placed by automatic annotation (unreviewed entries).

Sub-pathway: betaine aldehyde from choline (monooxygenase route)
Step 1 of 1: choline monooxygenase (EC 1.14.15.7). Genes: HannXRQ_Chr06g0181391 (A0A251UIZ5), HannXRQ_Chr06g0181381 (A0A251UJV3)
  choline + 2 reduced [2Fe-2S]-[ferredoxin] + O2 + 2 H(+) = betaine aldehyde hydrate + 2 oxidized [2Fe-2S]-[ferredoxin] + H2O [RHEA:17769]
